Receptor: K4DFN6
Organism: Solanum lycopersicum

Ligands in cell-cell communication lists:
K4BI67: listed by PlantPhoneDB; from orthologs
K4CWV7: listed by PlantPhoneDB; from orthologs